Polyketide sugar unit biosynthesis - Microcaldota archaeon
KEGG pathway marv00523
Organism: Microcaldota archaeon (Prokaryotes > Archaea > Microcaldota > unclassified Microcaldota)
Genes are placed on KEGG's reference pathway by orthology. The organism may not use every step.
Only part of this genome's gene assignments is listed here.
Class: Metabolism > Metabolism of terpenoids and polyketides

Reactions
- D-Glucose 1-phosphate => dTDP-glucose. dTTP + D-Glucose 1-phosphate <=> Diphosphate + dTDP-glucose (R02328, EC 2.7.7.24). Catalysed by glucose-1-phosphate thymidylyltransferase: ARM1_0821.
